EMBL GEMs Dechloromonas aromatica RCB: NAD Metabolism
Organism: Dechloromonas aromatica RCB
5 reactions and 2 genes.
The model file names no subsystems; reactions are grouped by the subsystem or pathway that their identifiers have in BiGG, VMH, KEGG or MetaCyc, so a group may be only a fragment of its pathway.

- ATP + Deamino-NAD+ + L-Glutamine + H2O → AMP + L-Glutamate + H+ + Nicotinamide adenine dinucleotide + Diphosphate in the cytosol. Nicotinate-mononucleotide adenylyltransferase (EC 6.3.5.1), encoded by WP_011287051.1.
- H2O + NMN → Phosphate + N Ribosylnicotinamide C11H15N2O5 in the cytosol. Nicotinamide ribonucleotide phosphohydrolase (EC 3.1.3.5), encoded by WP_011288854.1.
- Phosphate + N Ribosylnicotinamide C11H15N2O5 ⇌ H+ + Nicotinamide + Alpha-D-Ribose 1-phosphate in the cytosol. Purine nucleoside phosphorylase (EC 2.4.2.1), no gene assigned.
- ATP + Nicotinate D-ribonucleoside → ADP + H+ + Nicotinate D-ribonucleotide in the cytosol. Nicotinate D-ribonucleotide synthase (ATP) (EC 2.7.1.173), encoded by WP_011288854.1.
- H2O + Nicotinate D-ribonucleotide → Phosphate + Nicotinate D-ribonucleoside in the cytosol. 5'-nucleotidase (EC 3.1.3.5), encoded by WP_011288854.1.

Genes: WP_011287051.1, WP_011288854.1